TOMM20L
Organism: Homo sapiens
Evidence: text mining, prediction, high-throughput screens or automatic expansion of pathway diagrams; not curated as such by hand
Identifier: Q6UXN7
Protein name: TOMM20-like protein 1

Text-mined or predicted regulation:
Transcription factors without a cited paper, each regulates transcription of TOMM20L: CEBPA, HNF4A, TFAP2C [PAZAR, DoRothEA confidence D]; CTCF [HOCOMOCO, PAZAR, DoRothEA confidence C]